A KEGG organism pathway
Organism: Shewanella benthica (Prokaryotes > Bacteria > other Gammaproteobacteria > Shewanella)
Genes are placed on KEGG's reference pathway by orthology. The organism may not use every step.

Reaction sequence 1:
(1) Sulfate <=> Adenylyl sulfate. ATP + Sulfate <=> Diphosphate + Adenylyl sulfate (R00529, EC 2.7.7.4). Catalysed by sulfate adenylyltransferase subunit 1: cysN (SHEWBE_3488); sulfate adenylyltransferase subunit 2: cysD (SHEWBE_3490).
(2) Adenylyl sulfate => 3'-Phosphoadenylyl sulfate. ATP + Adenylyl sulfate <=> ADP + 3'-Phosphoadenylyl sulfate (R00509, EC 2.7.1.25). Catalysed by adenylylsulfate kinase: cysC (SHEWBE_3484).
(3) 3'-Phosphoadenylyl sulfate => Sulfite. Thioredoxin + 3'-Phosphoadenylyl sulfate <=> Thioredoxin disulfide + Sulfite + Adenosine 3',5'-bisphosphate (R02021, EC 1.8.4.8). Catalysed by phosphoadenosine phosphosulfate reductase: cysH (SHEWBE_4294).
(4) Sulfite <=> Hydrogen sulfide. Hydrogen sulfide + 3 NADP+ + 3 H2O <=> Sulfite + 3 NADPH + 3 H+ (R00858, EC 1.8.1.2). Catalysed by sulfite reductase (NADPH) flavoprotein alpha-component: cysJ (SHEWBE_4296); sulfite reductase (NADPH) hemoprotein beta-component: cysI (SHEWBE_4295).

Reaction sequence 2:
(1) L-Serine => O-Acetyl-L-serine. L-Serine + Acetyl-CoA <=> O-Acetyl-L-serine + CoA (R00586, EC 2.3.1.30). Catalysed by serine O-acetyltransferase: nifP (SHEWBE_3407), cysE (SHEWBE_0024).
(2) O-Acetyl-L-serine + Hydrogen sulfide => L-Cysteine. O-Acetyl-L-serine + Hydrogen sulfide <=> L-Cysteine + Acetate (R00897, EC 2.5.1.47). Catalysed by cysteine synthase: SHEWBE_2606, cysK (SHEWBE_3355).

Further reactions:
3-(Methylthio)propanoyl-CoA => 3-(Methylthio)acryloyl-CoA. 3-(Methylthio)propanoyl-CoA + Acceptor <=> 3-(Methylthio)acryloyl-CoA + Reduced acceptor (R11130, EC 1.3.99.41). Catalysed by 3-(methylsulfanyl)propanoyl-CoA dehydrogenase: dmdC (SHEWBE_3096), SHEWBE_2777.
3'-Phosphoadenylyl sulfate => Adenylyl sulfate. 3'-Phosphoadenylyl sulfate + H2O <=> Adenylyl sulfate + Orthophosphate (R00508, EC 3.1.3.7). Catalysed by 3'(2'), 5'-bisphosphate nucleotidase: cysQ (SHEWBE_0362).
O-Succinyl-L-homoserine + Hydrogen sulfide => Succinate + L-Homocysteine. O-Succinyl-L-homoserine + Hydrogen sulfide <=> L-Homocysteine + Succinate (R01288, EC 2.5.1.48). Catalysed by cystathionine gamma-synthase: metB (SHEWBE_4431).
Thiosulfate => Sulfite. Thiosulfate + Cyanide ion <=> Sulfite + Thiocyanate (R01931, EC 2.8.1.1). Catalysed by thiosulfate/3-mercaptopyruvate sulfurtransferase: SHEWBE_3051; thiosulfate sulfurtransferase: glpE (SHEWBE_0677).
L-Homoserine => O-Succinyl-L-homoserine. Succinyl-CoA + L-Homoserine <=> CoA + O-Succinyl-L-homoserine (R01777, EC 2.3.1.46). Catalysed by homoserine O-succinyltransferase/O-acetyltransferase: metA (SHEWBE_2026).

The pathway described above: Sulfur metabolism - Shewanella benthica
KEGG pathway sbk00920
Class: Metabolism > Energy metabolism

Sulfur is an essential element for life and the metabolism of organic sulfur compounds plays an important role in the global sulfur cycle. Sulfur occurs in various oxidation states ranging from +6 in sulfate to -2 in sulfide (H2S). Sulfate reduction can occur in both an energy consuming assimilatory pathway and an energy producing dissimilatory pathway. The assimilatory pathway, which is found in a wide range of organisms, produces reduced sulfur compounds for the biosynthesis of S-containing amino acids and does not lead to direct excretion of sulfide. In the dissimilatory pathway, which is restricted to obligatory anaerobic bacterial and archaeal lineages, sulfate (or sulfur) is the terminal electron acceptor of the respiratory chain producing large quantities of inorganic sulfide. Both pathways start from the activation of sulfate by reaction with ATP to form adenylyl sulfate (APS). In the assimilatory pathway APS is converted to 3'-phosphoadenylyl sulfate (PAPS) and then reduced to sulfite, and sulfite is further reduced to sulfide by the assimilatory sulfite reductase. In the dissimilatory pathway APS is directly reduced to sulfite, and sulfite is further reduced to sulfide by the dissimilatory sulfite reductase. The capacity for oxidation of sulfur is quite widespread among bacteria and archaea, comprising phototrophs and chemolithoautotrophs. The SOX (sulfur-oxidation) system is a well-known sulfur oxidation pathway and is found in both photosynthetic and non-photosynthetic sulfur-oxidizing bacteria. Green sulfur bacteria and purple sulfur bacteria carry out anoxygenic photosynthesis with reduced sulfur compounds such as sulfide and elemental sulfur, as well as thiosulfate (in some species with the SOX system), as the electron donor for photoautotrophic growth. In some chemolithoautotrophic sulfur oxidizers (such as Thiobacillus denitrificans), it has been suggested that dissimilatory sulfur reduction enzymes operate in the reverse direction, forming a sulfur oxidation pathway from sulfite to APS and then to sulfate.

Modules complete in this genome:
Cysteine biosynthesis, serine => cysteine (M00021)
Assimilatory sulfate reduction, sulfate => H2S (M00176)
